Organism: Helianthus annuus
Source: MapMan bin assignment (PLAZA 5.0)

Genes assigned to this bin (6):
HanXRQChr15g0489711, HanXRQChr14g0453981, HanXRQChr03g0083191, HanXRQChr11g0349351, HanXRQChr07g0191681, HanXRQChr07g0192241

MapMan bin: Multi-process regulation > pyrophosphate homeostasis > cytosolic pyrophosphatase
Identifier: 27.6.1
Parent bin: Multi-process regulation > pyrophosphate homeostasis
